A KEGG organism pathway
Organism: Dietzia lutea (Prokaryotes > Bacteria > Actinomycetota > Dietzia)
Derived from the reference map by orthology, which does not show that the pathway is active here.

Reactions
  Succinate + Quinone => Fumarate + Hydroquinone. Quinone + Succinate <=> Hydroquinone + Fumarate (R02164, EC 1.3.5.1). Catalysed by succinate dehydrogenase flavoprotein subunit: A6035_04690; succinate dehydrogenase iron-sulfur subunit: A6035_04685; succinate dehydrogenase cytochrome b subunit: A6035_04700; succinate dehydrogenase membrane anchor subunit: A6035_04695.
  Ubiquinone + NADH + H+ => Ubiquinol + NAD+. Ubiquinone + NADH + H+ + 4 H+ <=> Ubiquinol + NAD+ + 4 H+ (R11945, EC 7.1.1.2). Catalysed by NADH-quinone oxidoreductase subunit A: A6035_02260; NADH-quinone oxidoreductase subunit B: A6035_02255; NADH-quinone oxidoreductase subunit C: A6035_02250; NADH-quinone oxidoreductase subunit D: A6035_02245; NADH-quinone oxidoreductase subunit E: A6035_02240; NADH-quinone oxidoreductase subunit F: A6035_02235; NADH-quinone oxidoreductase subunit G: A6035_02230; NADH-quinone oxidoreductase subunit H: A6035_02225; NADH-quinone oxidoreductase subunit I: A6035_02220; NADH-quinone oxidoreductase subunit J: A6035_02215; NADH-quinone oxidoreductase subunit K: A6035_02210; NADH-quinone oxidoreductase subunit L: A6035_02205; NADH-quinone oxidoreductase subunit M: A6035_02200; NADH-quinone oxidoreductase subunit N: A6035_02195.

Other genes on the map
  A6035_07505: NADH dehydrogenase [K03885; EC 1.6.5.9]
  A6035_16520: NADH dehydrogenase [K03885; EC 1.6.5.9]
  A6035_06290: menaquinol-cytochrome C reductase [K03890; EC 7.1.1.8]
  A6035_06285: menaquinol-cytochrome C reductase [K03891; EC 7.1.1.8]
  A6035_06295: cytochrome C [K03889; EC 7.1.1.8]
  A6035_08070: protoheme IX farnesyltransferase [K02257; EC 2.5.1.141]
  A6035_06255: cytochrome C oxidase subunit IV [K27109; EC 7.1.1.9]
  A6035_06300: cytochrome B [K02276; EC 7.1.1.9]
  A6035_05250: cytochrome ubiquinol oxidase subunit I [K02274; EC 7.1.1.9]
  A6035_14770: cytochrome ubiquinol oxidase subunit I [K02274; EC 7.1.1.9]
  A6035_06250: cytochrome C oxidase subunit II [K02275; EC 7.1.1.9]
  A6035_08055: cytochrome B [K02259; EC 1.17.99.9]
  A6035_09375: F0F1 ATP synthase subunit alpha [K02111; EC 7.1.2.2, 7.2.2.1]
  A6035_09365: F0F1 ATP synthase subunit beta [K02112; EC 7.1.2.2, 7.2.2.1]
  A6035_09370: F0F1 ATP synthase subunit gamma [K02115]
  A6035_09380: F0F1 ATP synthase subunit delta [K02113]
  A6035_09360: F0F1 ATP synthase subunit epsilon [K02114]
  A6035_09395: F0F1 ATP synthase subunit A [K02108]
  A6035_09385: F0F1 ATP synthase subunit B [K02109]
  A6035_09390: ATP F0F1 synthase subunit C [K02110]
  A6035_02995: inorganic pyrophosphatase [K01507; EC 3.6.1.1]
  A6035_09065: RNA degradosome polyphosphate kinase [K00937; EC 2.7.4.1]
  A6035_10745: polyphosphate kinase 2 [K22468; EC 2.7.4.34]
  A6035_13670: polyphosphate kinase 2 [K22468; EC 2.7.4.34]

This pathway is Oxidative phosphorylation - Dietzia lutea.
KEGG pathway dlu00190
Class: Metabolism > Energy metabolism

Modules complete in this genome
  NADH:quinone oxidoreductase, prokaryotes (M00144)
  Succinate dehydrogenase, prokaryotes (M00149)
  Cytochrome bc1 complex respiratory unit (M00151)
  Cytochrome c oxidase, prokaryotes (M00155)
  F-type ATPase, prokaryotes and chloroplasts (M00157)
